Organism: Lolium perenne

Inferred computationally, by protein orthology, from the curated rice pathway; names of forms and residue numbers follow that pathway's proteins.

Steps:

Step 1. Lipoxygenase
LINA + O2 => 13-HPOD
Takes place in: cytosol
Where:
  LINA = linoleic acid
  13-HPOD = 13(S)-HPODE

Name of the pathway: Divinyl ether biosynthesis II (13-LOX)
Plant Reactome R-LPR-1119566; GO: ether biosynthetic process (GO:1901503)

Parent pathway: Secondary metabolism